Exchange and demand reactions in Desulfococcus oleovorans Hxd3
Subsystem of EMBL GEMs Desulfococcus oleovorans Hxd3, a genome-scale metabolic model of Desulfococcus oleovorans Hxd3. It holds 111 reactions.

Boundary reactions, extracellular space, both ways: H2O; Meso-2,6-Diaminoheptanedioate; H+; 2-Phosphoglycolate; L-Leucine; 4-Hydroxybenzoate; Chloride; Acetoacetate; Acetaldehyde; Acetate; Choline; Phosphate; Adenosine; Ammonium; Adenine; Acetamide; 2-Oxoglutarate; L-Malate; D-Alanyl-D-alanine; D-Alanine; Cys-Gly; N-Acetyl-D-glucosamine(anhydrous)N-Acetylmuramic acid; Fe3+; Arsenite; Arsenate; Potassium; L-Proline; Methanol; Butyrate (n-C4:0); Calcium; Chorismate; N,N'-diacetylchitobiose; Citrate; Magnesium; Mn2+; Co2+; Zinc; Succinate; Formate; CO2; Coenzyme A; Cu2+; Cu+; O2; Cytidine; Diacetyl; Deoxyadenosine; Decanoate (n-C10:0); Deoxycytidine; Dimethyl sulfide; Dimethyl sulfoxide; Deoxyuridine; D-Galacturonate; Ethanolamine; Ethanol; H2; Fe2+; D-Fructose; Fumarate; Glycerophosphoglycerol; D-Gluconate; D-Glucuronate; Glycine betaine; Glycerol; 4-Amino-4-deoxy-L-arabinose modified core oligosaccharide lipid A (G. metallireducens, variant 2); Guanine; Hydrogen sulfide; 4-Hydroxyphenylacetate; Hypoxanthine; Isobutyrate; Indole 3 acetaldehyde; L-Isoleucine; Myo-Inositol; KDO(2)-lipid IV(A); KDO(2)-lipid (A); Molybdate; Undecaprenyl diphosphate; Methanesulfonate; Nitrous oxide; Nicotinate; Nitrite; Nitrate; Nitric oxide; Uridine; Undecaprenyl diphosphate galactose-rhamnose-mannose-abequose-acetyl; Octanoate (n-C8:0); Phenylacetaldehyde; Propionate (n-C3:0); Phenylpropanoate; Putrescine; Pyruvate; Sulfate; L-Valine; Raffinose; Spermidine; Salmochelin-S4-Fe-III; Salmochelin-S4; D-Sorbitol; Shikimate; Sulfur; Sucrose; D-tartrate; Thiamin; Thymidine; Toluene; Undecaprenyl phosphate.
Boundary reactions, cytosol, leaves the system: 2-Octaprenyl-6-hydroxyphenol; 4-Hydroxy-benzyl alcohol; 5'-deoxyribose; Bis-molybdopterin guanine dinucleotide; Siroheme.